Organism: Candidatus Giovannonibacteria bacterium, genome GCA_016432405.1 (Other_Bacteria); 7 of 18 orthologous groups of one pathway present.

- OxdD, Oxalate decarboxylase/archaeal phosphoglucose isomerase (COG2140; EC 5.3.1.9): HYW15_03190 (QQG42486.1, 238 aa)
  alpha-D-glucose 6-phosphate = beta-D-fructose 6-phosphate
- RbsK, 6-phosphofructokinase, ribokinase family (COG0524; EC 2.7.1.11): HYW15_02880 (QQG42428.1, 329 aa)
  beta-D-fructose 6-phosphate + ATP = beta-D-fructose 1,6-bisphosphate + ADP + H(+)
- Fba, Fructose bisphosphate aldolase, class II (COG0191; EC 4.1.2.13): HYW15_02875 (QQG42427.1, 303 aa)
  beta-D-fructose 1,6-bisphosphate = D-glyceraldehyde 3-phosphate + dihydroxyacetone phosphate
- TpiA, Triosephosphate isomerase (COG0149; EC 5.3.1.1): HYW15_00120 (QQG42623.1, 257 aa)
  D-glyceraldehyde 3-phosphate = dihydroxyacetone phosphate
- GapA, Glyceraldehyde-3-phosphate dehydrogenase (COG0057; EC 1.2.1.12): HYW15_02905 (QQG42433.1, 336 aa)
  D-glyceraldehyde 3-phosphate + phosphate + NAD(+) = (2R)-3-phospho-glyceroyl phosphate + NADH + H(+)
- Pgk, 3-phosphoglycerate kinase (COG0126; EC 2.7.2.3): HYW15_00115 (QQG42622.1, 309 aa)
  (2R)-3-phosphoglycerate + ATP = (2R)-3-phospho-glyceroyl phosphate + ADP
- GpmI, Phosphoglycerate mutase, BPG-independent (COG0696; EC 5.4.2.12): HYW15_00770 (QQG42742.1, 523 aa)
  (2R)-2-phosphoglycerate = (2R)-3-phosphoglycerate
Not found in this genome: Glk (COG0837), Hxk (COG5026), Pgi (COG0166), PfkA (COG0205), Pfk2 (COG4809), Fba1 (COG3588), FbaB (COG1830), GpmA (COG0588), ApgM (COG3635), Eno (COG0148), PykF (COG0469)

Pathway or system: Glycolysis.
